A KEGG organism pathway
Organism: Providencia zhejiangensis (Prokaryotes > Bacteria > Enterobacteria > Providencia)
Genes are placed on KEGG's reference pathway by orthology. The organism may not use every step.
Only part of this genome's gene assignments is listed here.

## Reaction sequence 1
Step 1: L-Glutamate => gamma-L-Glutamyl-L-cysteine. ATP + L-Glutamate + L-Cysteine <=> ADP + Orthophosphate + gamma-L-Glutamyl-L-cysteine (R00894, EC 6.3.2.2). Catalysed by glutamate---cysteine ligase: gshA (ACE2AM_04830).
Step 2: gamma-L-Glutamyl-L-cysteine => Glutathione. ATP + gamma-L-Glutamyl-L-cysteine + Glycine <=> ADP + Orthophosphate + Glutathione (R00497, EC 6.3.2.3). Catalysed by glutathione synthase: gshB (ACE2AM_04620).

## Further reactions
NADPH + Glutathione disulfide => NADP+ + Glutathione. 2 Glutathione + NADP+ <=> Glutathione disulfide + NADPH + H+ (R00115, EC 1.8.1.7). Catalysed by glutathione reductase (NADPH): gorA (ACE2AM_01485).
Glutathione => Cys-Gly + L-Glutamate. Glutathione + H2O <=> Cys-Gly + L-Glutamate (R00494, EC 3.4.19.13). Catalysed by gamma-glutamyltranspeptidase / glutathione hydrolase: ggt (ACE2AM_03505).
Cys-Gly => Glycine + L-Cysteine. Cys-Gly + H2O <=> L-Cysteine + Glycine (R00899, EC 3.4.11.1, 3.4.11.2, 3.4.11.23, 3.4.13.-). Catalysed by leucyl aminopeptidase: pepA (ACE2AM_17295); aminopeptidase N: pepN (ACE2AM_13415); dipeptidase D: pepD (ACE2AM_04745); PepB aminopeptidase: pepB (ACE2AM_07325).
Glutathione + L-Amino acid => (5-L-Glutamyl)-L-amino acid + Cys-Gly. Glutathione + L-Amino acid <=> Cys-Gly + (5-L-Glutamyl)-L-amino acid (R01262, EC 2.3.2.2). Catalysed by gamma-glutamyltranspeptidase / glutathione hydrolase: ggt.
R-S-Glutathione => R-S-Cysteinylglycine + L-Glutamate. R-S-Glutathione + H2O <=> R-S-Cysteinylglycine + L-Glutamate (R03916, EC 2.3.2.2). Catalysed by gamma-glutamyltranspeptidase / glutathione hydrolase: ggt.
R-S-Cysteinylglycine => S-Substituted L-cysteine + Glycine. R-S-Cysteinylglycine + H2O <=> S-Substituted L-cysteine + Glycine (R04951, EC 3.4.11.1, 3.4.11.2, 3.4.11.23, 3.4.13.-). Catalysed by leucyl aminopeptidase: pepA; aminopeptidase N: pepN; dipeptidase D: pepD; PepB aminopeptidase: pepB.
NADP+ => NADPH. Isocitrate + NADP+ <=> 2-Oxoglutarate + CO2 + NADPH + H+ (R00267, EC 1.1.1.42). Catalysed by isocitrate dehydrogenase: icd (ACE2AM_08835).
NADP+ => NADPH. 6-Phospho-D-gluconate + NADP+ <=> D-Ribulose 5-phosphate + CO2 + NADPH + H+ (R01528, EC 1.1.1.44). Catalysed by 6-phosphogluconate dehydrogenase: gnd (ACE2AM_00880), gndA (ACE2AM_13895).
NADP+ => NADPH. beta-D-Glucose 6-phosphate + NADP+ <=> D-Glucono-1,5-lactone 6-phosphate + NADPH + H+ (R02736, EC 1.1.1.363, 1.1.1.49). Catalysed by glucose-6-phosphate 1-dehydrogenase: zwf (ACE2AM_00875), zwf (ACE2AM_10795).

This pathway is Glutathione metabolism - Providencia zhejiangensis.
KEGG pathway pzn00480
Class: Metabolism > Metabolism of other amino acids

## Modules complete in this genome
Glutathione biosynthesis, glutamate => glutathione (M00118)
